Valine, leucine and isoleucine biosynthesis in Uncinocarpus reesii (strain UAMH 1704)
Subsystem of Path2Models BMID000000141823, a genome-scale metabolic model of Uncinocarpus reesii (strain UAMH 1704). It holds 20 reactions and 13 genes.
The model assigns no subsystems; reactions are grouped by the KEGG pathway of their KEGG reaction, so a group may be only a fragment of its pathway. Arrows are two-way because the pipeline did not curate directions.

reaction | equation | compartment | EC | gene rule | PMID
MNXR6714_i: 2-Acetolactate methylmutase | 3-hydroxy-3-methyl-2-oxobutanoate <-> 2-acetyllactate | intracellular | 1.1.1.86, 5.4.99.3 | UREG_06109 | -
MNXR392_i: pyruvate:pyruvate acetaldehydetransferase (decarboxylating) | H(+) + 2 pyruvate <-> CO(2) + 2-acetyllactate | intracellular | 2.2.1.6, 4.1.3.18 | UREG_06791 or UREG_07363 | -
MNXR14719_i: (2R,3S)-3-methylmalate:NAD+ oxidoreductase | NADH(2-) + CO(2) + 2-oxobutanoate <-> D-erythro-3-methylmalate(2-) + NAD(+) | intracellular | 1.1.1.85, 1.1.1.n5 | UREG_02552 or UREG_02851 | -
MNXR3132_i: 3-Isopropylmalate:NAD+ oxidoreductase | H(+) + NADH(2-) + (2S)-2-isopropyl-3-oxosuccinate(2-) <-> NAD(+) + (2R,3S)-3-isopropylmalate(2-) | intracellular | 1.1.1.85 | UREG_02552 or UREG_02851 | -
MNXR5732_i: L-leucine:NAD+ oxidoreductase (deaminating) | H(+) + NADH(2-) + NH4(+) + 4-methyl-2-oxopentanoate <-> L-leucine zwitterion + H2O + NAD(+) | intracellular | 1.4.1.9 | UREG_04466 or UREG_05630 or UREG_06059 | -
MNXR31792_i: L-Leucine:2-oxoglutarate aminotransferase | 4-methyl-2-oxopentanoate + L-glutamate <-> L-leucine zwitterion + 2-oxoglutarate | intracellular | 2.6.1.42, 2.6.1.6, 2.6.1.67 | UREG_04466 or UREG_05630 or UREG_06059 | -
MNXR32586_i: L-Valine:2-oxoglutarate aminotransferase | 3-methyl-2-oxobutanoate + L-glutamate <-> L-valine zwitterion + 2-oxoglutarate | intracellular | 2.6.1.42, 2.6.1.6 | UREG_04466 or UREG_05630 or UREG_06059 | -
MNXR31743_i: L-Isoleucine:2-oxoglutarate aminotransferase | 2-oxoglutarate + L-isoleucine zwitterion <-> (S)-3-methyl-2-oxovalerate + L-glutamate | intracellular | 2.6.1.42, 2.6.1.67 | UREG_04466 or UREG_05630 or UREG_06059 | -
MNXR1536_i: (R)-2,3-Dihydroxy-3-methylpentanoate hydro-lyase | H2O + (S)-3-methyl-2-oxovalerate <-> (2R,3R)-2,3-dihydroxy-3-methylpentanoate | intracellular | 4.2.1.9 | UREG_01799 or UREG_06230 | -
MNXR15892_i: (R)-2,3-Dihydroxy-3-methylpentanoate:NADP+ oxidoreductase (isomerizing) | H(+) + (R)-3-hydroxy-3-methyl-2-oxopentanoate + NADPH <-> (2R,3R)-2,3-dihydroxy-3-methylpentanoate + NADP(+) | intracellular | 1.1.1.86 | UREG_06109 | -
MNXR15675_i: (R)-2,3-Dihydroxy-3-methylbutanoate:NADP+ oxidoreductase (isomerizing) | H(+) + 3-hydroxy-3-methyl-2-oxobutanoate + NADPH <-> NADP(+) + 2,3-dihydroxy-3-methylbutanoate | intracellular | 1.1.1.86 | UREG_06109 | -
MNXR1535_i: 2,3-Dihydroxy-3-methylbutanoate hydro-lyase | 2,3-dihydroxy-3-methylbutanoate <-> H2O + 3-methyl-2-oxobutanoate | intracellular | 4.2.1.9 | UREG_01799 or UREG_06230 | -
MNXR3135_i: acetyl-CoA:3-methyl-2-oxobutanoate C-acetyltransferase (thioester-hydrolysing, carboxymethyl-forming) | H2O + acetyl-CoA(4-) + 3-methyl-2-oxobutanoate <-> H(+) + CoA + (2S)-2-isopropylmalate(2-) | intracellular | 2.3.3.13, 4.1.3.12 | UREG_07133 | -
MNXR5342_i: L-Valine:pyruvate aminotransferase | 3-methyl-2-oxobutanoate + L-alanine zwitterion <-> L-valine zwitterion + pyruvate | intracellular | 2.6.1.66 | UREG_04466 or UREG_05630 or UREG_06059 | -
MNXR385_i: pyruvate:2-oxobutanoate acetaldehydetransferase (decarboxylating) | H(+) + 2-oxobutanoate + pyruvate <-> (S)-2-hydroxy-2-ethyl-3-oxobutanoate + CO(2) | intracellular | 2.2.1.6, 4.1.3.18 | UREG_06791 or UREG_07363 | -
MNXR15893_i: (S)-2-Aceto-2-hydroxybutanoate:NADP+ oxidoreductase (isomerizing) | (S)-2-hydroxy-2-ethyl-3-oxobutanoate <-> (R)-3-hydroxy-3-methyl-2-oxopentanoate | intracellular | 1.1.1.86, 5.4.99.3 | UREG_06109 | -
MNXR3962_i: R01652 | H(+) + (2S)-2-isopropyl-3-oxosuccinate(2-) <-> CO(2) + 4-methyl-2-oxopentanoate | intracellular | 1.1.1.85 | UREG_02552 or UREG_02851 | -
MNXR14818_i: L-Valine:NAD+ oxidoreductase(deaminating) | H(+) + NADH(2-) + NH4(+) + 3-methyl-2-oxobutanoate <-> L-valine zwitterion + H2O + NAD(+) | intracellular | 1.4.1.23, 1.4.1.9 | UREG_04466 or UREG_05630 or UREG_06059 | -
MNXR14982_i: L-Isoleucine:NAD+ oxidoreductase(deaminating) | H2O + L-isoleucine zwitterion + NAD(+) <-> H(+) + NADH(2-) + NH4(+) + (S)-3-methyl-2-oxovalerate | intracellular | 1.4.1.9 | UREG_04466 or UREG_05630 or UREG_06059 | -
MNXR5058_i: L-threonine ammonia-lyase (2-oxobutanoate-forming) | NH4(+) + 2-oxobutanoate <-> L-threonine zwitterion | intracellular | 4.3.1.19 | UREG_02749 or UREG_06108 | -

Genes: UREG_02749, UREG_06108, UREG_04466, UREG_05630, UREG_06059, UREG_02552, UREG_02851, UREG_06109, UREG_07133, UREG_01799, UREG_06230, UREG_06791, UREG_07363